# Polyketide sugar unit biosynthesis - Marinomonas arctica
KEGG pathway mard00523
Organism: Marinomonas arctica (Prokaryotes > Bacteria > other Gammaproteobacteria > Marinomonas)
Genes are placed on KEGG's reference pathway by orthology. The organism may not use every step.
Class: Metabolism > Metabolism of terpenoids and polyketides

dTDP-L-Rha biosynthesis, Glc-1P => dTDP-L-Rha (module M00793, complete in this genome)
Step 1: D-Glucose 1-phosphate => dTDP-glucose. dTTP + D-Glucose 1-phosphate <=> Diphosphate + dTDP-glucose (R02328, EC 2.7.7.24). Catalysed by glucose-1-phosphate thymidylyltransferase: rfbA (IBG28_16400).
Step 2: dTDP-glucose => dTDP-4-oxo-6-deoxy-D-glucose. dTDP-glucose <=> dTDP-4-oxo-6-deoxy-D-glucose + H2O (R06513, EC 4.2.1.46). Catalysed by dTDP-glucose 4,6-dehydratase: rfbB (IBG28_16405).
Step 3: dTDP-4-oxo-6-deoxy-D-glucose <=> dTDP-4-dehydro-beta-L-rhamnose (R06514, EC 5.1.3.13). Catalysed by dTDP-4-dehydrorhamnose 3,5-epimerase: rfbC (IBG28_16395).
Step 4: dTDP-4-dehydro-beta-L-rhamnose => dTDP-L-rhamnose. dTDP-L-rhamnose + NADP+ <=> dTDP-4-dehydro-beta-L-rhamnose + NADPH + H+ (R02777, EC 1.1.1.133). Catalysed by dTDP-4-dehydrorhamnose reductase: IBG28_15300, rfbD (IBG28_16390).

Modules complete in this genome
- dTDP-L-Rha biosynthesis, Glc-1P => dTDP-L-Rha (M00793)
